L-threonine degradation via oxydo-reductase pathway in Neotabrizicola shimadae

Class: Amino-acid degradation. Proteins placed by automatic annotation (unreviewed entries).

Sub-pathway: glycine from L-threonine
Step 2 of 2: glycine C-acetyltransferase (EC 2.3.1.29). Genes: kbl (JO391_16960, A0A8G1EDH1)
  glycine + acetyl-CoA = (2S)-2-amino-3-oxobutanoate + CoA [RHEA:20736]
